One subsystem of AGORA2 Lachnospiraceae nov ERR1022402, a genome-scale metabolic model of Lachnospiraceae nov ERR1022402, version 2.01: 18 reactions and 39 genes.
Reactions are grouped by the subsystem they have in other AGORA2 strains.

1. aldehyde dehydrogenase (aminoacetaldehyde, nad[c]), EC 1.2.1.3
   Aminoacetaldehyde + H2O + NAD+ <-> Glycine + 2 H+ + NADH  (cytoplasm)
   Genes: ERR1022402.contigs.RAST.CDS.3021
   MetaNetX MNXR27865

2. acetaldehyde dehydrogenase (acetylating), EC 1.2.1.10
   Acetaldehyde + CoA + NAD+ <-> Acetyl-CoA + H+ + NADH  (cytoplasm)
   Genes: ERR1022402.contigs.RAST.CDS.2996 or ERR1022402.contigs.RAST.CDS.1775
   MetaNetX MNXR353

3. Acetyl-CoA:carbon-dioxide ligase (ADP-forming), EC 6.4.1.2
   Acetyl-CoA + Carboxybiotin-carboxyl-carrier protein -> Holocarboxylase (biotin covalent bound to Lys residue of apoC) + Malonyl-CoA  (cytoplasm)
   Genes: ERR1022402.contigs.RAST.CDS.2389 and unknown gene
   MetaNetX MNXR48676

4. Pyruvate-flavodoxin oxidoreductase (EC 1.2.7.-), EC 1.2.7.1
   Acetyl-CoA + CO2 + Reduced ferredoxin <-> CoA + Oxidized ferredoxin + H+ + Pyruvate  (cytoplasm)
   Genes: ERR1022402.contigs.RAST.CDS.671 or ERR1022402.contigs.RAST.CDS.668 or ERR1022402.contigs.RAST.CDS.669 or ERR1022402.contigs.RAST.CDS.670 or ERR1022402.contigs.RAST.CDS.454
   MetaNetX MNXR84837

5. pyruvate formate lyase, EC 2.3.1.54
   CoA + Pyruvate -> Acetyl-CoA + Formate  (cytoplasm)
   Genes: ERR1022402.contigs.RAST.CDS.2283 or ERR1022402.contigs.RAST.CDS.1841 or ERR1022402.contigs.RAST.CDS.2280 or ERR1022402.contigs.RAST.CDS.1252 or ERR1022402.contigs.RAST.CDS.2999 or ERR1022402.contigs.RAST.CDS.2992 or ERR1022402.contigs.RAST.CDS.1840 or ERR1022402.contigs.RAST.CDS.2998 or ERR1022402.contigs.RAST.CDS.2279 or ERR1022402.contigs.RAST.CDS.2997 or ERR1022402.contigs.RAST.CDS.1250
   MetaNetX MNXR4175

6. phosphotransacetylase, EC 2.3.1.8
   Acetyl-CoA + phosphate <-> Acetyl phosphate + CoA  (cytoplasm)
   Genes: ERR1022402.contigs.RAST.CDS.1206 or ERR1022402.contigs.RAST.CDS.1838 or ERR1022402.contigs.RAST.CDS.433
   MetaNetX MNXR4502

7. acetate kinase, EC 2.7.2.1
   Acetate + ATP <-> Acetyl phosphate + ADP  (cytoplasm)
   Genes: ERR1022402.contigs.RAST.CDS.634
   MetaNetX MNXR390

8. 2-Oxogluterate synthase, EC 1.2.4.2, 1.8.1.4, 2.3.1.61
   CO2 + NADH + Succinyl-CoA -> 2-Oxoglutarate + CoA + NAD+  (cytoplasm)
   Genes: ERR1022402.contigs.RAST.CDS.977
   MetaNetX MNXR595

9. alcohol dehydrogenase (glycerol), EC 1.1.1.1
   D-Glyceraldehyde + H+ + NADH <-> Glycerol + NAD+  (cytoplasm)
   Genes: ERR1022402.contigs.RAST.CDS.1786 or ERR1022402.contigs.RAST.CDS.3004 or ERR1022402.contigs.RAST.CDS.1493
   MetaNetX MNXR68334

10. alcohol dehydrogenase (butanol), EC 1.1.1.-
   butanol + NAD+ <-> Butanal + H+ + NADH  (cytoplasm)
   Genes: unknown gene and (ERR1022402.contigs.RAST.CDS.1323 or ERR1022402.contigs.RAST.CDS.788 or ERR1022402.contigs.RAST.CDS.1869)
   MetaNetX MNXR15352

11. Lactaldehyde Dehydrogenase, EC 1.2.1.22
   H2O + (S)-lactaldehyde + NAD+ -> 2 H+ + L-lactate + NADH  (cytoplasm)
   Genes: ERR1022402.contigs.RAST.CDS.2121
   Rhea 14280; KEGG R01446; MetaNetX MNXR101018

12. L-Lactate dehydrogenase, irreversible
   2 Ferricytochrome c + L-lactate -> 2 Ferrocytochrome C + 2 H+ + Pyruvate  (cytoplasm)
   Genes: ERR1022402.contigs.RAST.CDS.1636

13. L-Lactate dehydrogenase (ubiquinone), EC 1.1.2.3
   L-lactate + Ubiquinone-8 -> Pyruvate + Ubiquinol-8  (cytoplasm)
   Genes: ERR1022402.contigs.RAST.CDS.1636
   MetaNetX MNXR55668

14. L-Lactate dehydrogenase (menaquinone), EC 1.1.2.3
   L-lactate + Menaquinone 8 -> Menaquinol 8 + Pyruvate  (cytoplasm)
   Genes: ERR1022402.contigs.RAST.CDS.1636
   MetaNetX MNXR69304

15. Malic Enzyme (NADP), EC 1.1.1.40
   L-malate + NADP+ -> CO2 + NADPH + Pyruvate  (cytoplasm)
   Genes: ERR1022402.contigs.RAST.CDS.2268 or ERR1022402.contigs.RAST.CDS.472 or ERR1022402.contigs.RAST.CDS.920
   Rhea 18256; KEGG R00216; MetaNetX MNXR101443

16. Methylglyoxal Synthase, EC 4.2.3.3
   Dihydroxyacetone phosphate -> methylglyoxal + phosphate  (cytoplasm)
   Genes: ERR1022402.contigs.RAST.CDS.2658
   Rhea 17940; KEGG R01016; MetaNetX MNXR101551

17. Lactoylglutathione Lyase, EC 4.4.1.5
   Reduced glutathione + methylglyoxal -> (R)-S-lactoylglutathionate(1-)  (cytoplasm)
   Genes: ERR1022402.contigs.RAST.CDS.720
   Rhea 19072; KEGG R02530; MetaNetX MNXR100355

18. Hydroxyacylglutathione Hydrolase, EC 3.1.2.6
   H2O + (R)-S-lactoylglutathionate(1-) -> Reduced glutathione + H+ + D-lactate  (cytoplasm)
   Genes: ERR1022402.contigs.RAST.CDS.3205
   Rhea 25248; KEGG R01736; MetaNetX MNXR100353

Genes: ERR1022402.contigs.RAST.CDS.3021, ERR1022402.contigs.RAST.CDS.2996, ERR1022402.contigs.RAST.CDS.1775, ERR1022402.contigs.RAST.CDS.2389, ERR1022402.contigs.RAST.CDS.634, ERR1022402.contigs.RAST.CDS.977, ERR1022402.contigs.RAST.CDS.1786, ERR1022402.contigs.RAST.CDS.3004, ERR1022402.contigs.RAST.CDS.1493, ERR1022402.contigs.RAST.CDS.1323, ERR1022402.contigs.RAST.CDS.788, ERR1022402.contigs.RAST.CDS.1869, ERR1022402.contigs.RAST.CDS.3205, ERR1022402.contigs.RAST.CDS.2121, ERR1022402.contigs.RAST.CDS.720, ERR1022402.contigs.RAST.CDS.1636, ERR1022402.contigs.RAST.CDS.2268, ERR1022402.contigs.RAST.CDS.472, ERR1022402.contigs.RAST.CDS.920, ERR1022402.contigs.RAST.CDS.2658, ERR1022402.contigs.RAST.CDS.2283, ERR1022402.contigs.RAST.CDS.1841, ERR1022402.contigs.RAST.CDS.2280, ERR1022402.contigs.RAST.CDS.1252, ERR1022402.contigs.RAST.CDS.2999, ERR1022402.contigs.RAST.CDS.2992, ERR1022402.contigs.RAST.CDS.1840, ERR1022402.contigs.RAST.CDS.2998, ERR1022402.contigs.RAST.CDS.2279, ERR1022402.contigs.RAST.CDS.2997, ERR1022402.contigs.RAST.CDS.1250, ERR1022402.contigs.RAST.CDS.671, ERR1022402.contigs.RAST.CDS.668, ERR1022402.contigs.RAST.CDS.669, ERR1022402.contigs.RAST.CDS.670, ERR1022402.contigs.RAST.CDS.454, ERR1022402.contigs.RAST.CDS.1206, ERR1022402.contigs.RAST.CDS.1838, ERR1022402.contigs.RAST.CDS.433

Subsystem: Pyruvate metabolism